CMP-3-deoxy-D-manno-octulosonate biosynthesis in Kingella oralis ATCC 51147

Class: Nucleotide-sugar biosynthesis. Proteins placed by automatic annotation (unreviewed entries).

Sub-pathway: CMP-3-deoxy-D-manno-octulosonate from 3-deoxy-D-manno-octulosonate and CTP
Step 1 of 1: 3-deoxy-manno-octulosonate cytidylyltransferase (EC 2.7.7.38). Genes: kdsB (GCWU000324_02510, C4GKD6)
  3-deoxy-alpha-D-manno-oct-2-ulosonate + CTP = CMP-3-deoxy-beta-D-manno-octulosonate + diphosphate [RHEA:23448]
